Lipoprotein biosynthesis (diacylglyceryl transfer) in Haloactinospora alba

Class: Protein modification. Proteins placed by automatic annotation (unreviewed entries).

Member: phosphatidylglycerol--prolipoprotein diacylglyceryl transferase (EC 2.5.1.145). Genes: lgt (FHX37_1363, A0A543NI11)
  L-cysteinyl-[prolipoprotein] + a 1,2-diacyl-sn-glycero-3-phospho-(1'-sn-glycerol) = an S-1,2-diacyl-sn-glyceryl-L-cysteinyl-[prolipoprotein] + sn-glycerol 1-phosphate + H(+) [RHEA:56712]
